Organism: Tarenaya hassleriana
Source: MapMan bin assignment (PLAZA 5.0)

Genes assigned to this bin (1):
- THA.LOC104825037

MapMan bin: Cell cycle organisation > mitosis and meiosis > meiotic recombination > meiotic crossover > FANCM-MHF DNA remodeling complex > component MHF1
Identifier: 13.3.5.5.4.2
Parent bin: Cell cycle organisation > mitosis and meiosis > meiotic recombination > meiotic crossover > FANCM-MHF DNA remodeling complex
